# Vitamin B6 metabolism - Peribacillus butanolivorans
KEGG pathway pbut00750
Organism: Peribacillus butanolivorans (Prokaryotes > Bacteria > Bacilli > Peribacillus)
Derived from the reference map by orthology, which does not show that the pathway is active here.
Class: Metabolism > Metabolism of cofactors and vitamins

## Reactions
- 2-Oxo-3-hydroxy-4-phosphobutanoate <=> O-Phospho-4-hydroxy-L-threonine. O-Phospho-4-hydroxy-L-threonine + 2-Oxoglutarate <=> 2-Oxo-3-hydroxy-4-phosphobutanoate + L-Glutamate (R05085, EC 2.6.1.52). Catalysed by phosphoserine aminotransferase: DTO10_18285.
- D-Ribose 5-phosphate + D-Glyceraldehyde 3-phosphate + L-Glutamine => Pyridoxal phosphate. D-Ribose 5-phosphate + D-Glyceraldehyde 3-phosphate + L-Glutamine <=> Pyridoxal phosphate + L-Glutamate + 3 H2O + Orthophosphate (R10089, EC 4.3.3.6). Catalysed by pyridoxal 5'-phosphate synthase pdxS subunit: DTO10_00335; pyridoxal 5'-phosphate synthase pdxT subunit: DTO10_00330.
- O-Phospho-4-hydroxy-L-threonine => 4-Hydroxy-L-threonine. O-Phospho-4-hydroxy-L-threonine + H2O <=> 4-Hydroxy-L-threonine + Orthophosphate (R05086, EC 4.2.3.1). Catalysed by threonine synthase: DTO10_09445.
- Pyridoxal => Pyridoxal phosphate. ATP + Pyridoxal <=> ADP + Pyridoxal phosphate (R00174, EC 2.7.1.35). Catalysed by pyridoxine kinase: DTO10_11070.
- Pyridoxine => Pyridoxine phosphate. ATP + Pyridoxine <=> ADP + Pyridoxine phosphate (R01909, EC 2.7.1.35). Catalysed by pyridoxine kinase: DTO10_11070.
- Pyridoxamine => Pyridoxamine phosphate. ATP + Pyridoxamine <=> ADP + Pyridoxamine phosphate (R02493, EC 2.7.1.35). Catalysed by pyridoxine kinase: DTO10_11070.

## Modules complete in this genome
- Pyridoxal phosphate biosynthesis, R5P + glyceraldehyde-3P + glutamine => pyridoxal-P (M00916)
